A KEGG organism pathway
Organism: Roseburia hominis (Prokaryotes > Bacteria > Clostridia > Roseburia)
The steps and any description are KEGG's general ones. This genome's genes are matched to them by orthology.

Reaction sequence 1 (genes listed for only part of it):
(1) Malonyl-[acyl-carrier protein] => Malonyl-[acp] methyl ester. Reaction R09543. No gene is listed for this step.
(2) Malonyl-[acp] methyl ester => 3-Ketoglutaryl-[acp] methyl ester. Malonyl-[acp] methyl ester + Malonyl-[acyl-carrier protein] <=> 3-Ketoglutaryl-[acp] methyl ester + CO2 + Acyl-carrier protein (R10115, EC 2.3.1.179). Catalysed by 3-oxoacyl-[acyl-carrier-protein] synthase II: RHOM_14065.
(3) 3-Ketoglutaryl-[acp] methyl ester => 3-Hydroxyglutaryl-[acp] methyl ester. 3-Ketoglutaryl-[acp] methyl ester + NADPH + H+ <=> 3-Hydroxyglutaryl-[acp] methyl ester + NADP+ (R10116, EC 1.1.1.100). Catalysed by 3-oxoacyl-[acyl-carrier protein] reductase: RHOM_14070, RHOM_14775.
(4) 3-Hydroxyglutaryl-[acp] methyl ester => Enoylglutaryl-[acp] methyl ester. 3-Hydroxyglutaryl-[acp] methyl ester <=> Enoylglutaryl-[acp] methyl ester + H2O (R10117, EC 4.2.1.59). Catalysed by 3-hydroxyacyl-[acyl-carrier-protein] dehydratase: RHOM_14060.
(5) Enoylglutaryl-[acp] methyl ester => Glutaryl-[acp] methyl ester. Reaction R10118. No gene is listed for this step.
(6) Glutaryl-[acp] methyl ester => 3-Ketopimeloyl-[acp] methyl ester. Glutaryl-[acp] methyl ester + Malonyl-[acyl-carrier protein] <=> 3-Ketopimeloyl-[acp] methyl ester + CO2 + Acyl-carrier protein (R10119, EC 2.3.1.179). Catalysed by 3-oxoacyl-[acyl-carrier-protein] synthase II: RHOM_14065.
(7) 3-Ketopimeloyl-[acp] methyl ester => 3-Hydroxypimeloyl-[acp] methyl ester. 3-Ketopimeloyl-[acp] methyl ester + NADPH + H+ <=> 3-Hydroxypimeloyl-[acp] methyl ester + NADP+ (R10120, EC 1.1.1.100). Catalysed by 3-oxoacyl-[acyl-carrier protein] reductase: RHOM_14070, RHOM_14775.
(8) 3-Hydroxypimeloyl-[acp] methyl ester => Enoylpimeloyl-[acp] methyl ester. 3-Hydroxypimeloyl-[acp] methyl ester <=> Enoylpimeloyl-[acp] methyl ester + H2O (R10121, EC 4.2.1.59). Catalysed by 3-hydroxyacyl-[acyl-carrier-protein] dehydratase: RHOM_14060.
(9) Enoylpimeloyl-[acp] methyl ester => Pimeloyl-[acyl-carrier protein] methyl ester. Reaction R10122. No gene is listed for this step.
(10) Pimeloyl-[acyl-carrier protein] methyl ester => Pimeloyl-[acyl-carrier protein]. Reaction R09725. No gene is listed for this step.

Further reactions:
* Dethiobiotin => Biotin. Dethiobiotin + Sulfur donor + 2 S-Adenosyl-L-methionine + 2 e- + 2 H+ <=> Biotin + 2 L-Methionine + 2 5'-Deoxyadenosine (R01078, EC 2.8.1.6). Catalysed by biotin synthase: RHOM_04675.
* Biotin => Biotinyl-5'-AMP. ATP + Biotin <=> Diphosphate + Biotinyl-5'-AMP (R01074, EC 6.3.4.15). Catalysed by BirA family transcriptional regulator, biotin operon repressor / biotin---[acetyl-CoA-carboxylase] ligase: RHOM_15695.
* Biotinyl-5'-AMP => Holo-[carboxylase]. Biotinyl-5'-AMP + Apo-[carboxylase] <=> AMP + Holo-[carboxylase] (R05145, EC 6.3.4.15). Catalysed by BirA family transcriptional regulator, biotin operon repressor / biotin---[acetyl-CoA-carboxylase] ligase: RHOM_15695.

Name of this pathway: Biotin metabolism - Roseburia hominis
KEGG pathway rho00780
Class: Metabolism > Metabolism of cofactors and vitamins
